Thiamine diphosphate biosynthesis in Marinobacter subterrani

Class: Cofactor biosynthesis. Proteins placed by automatic annotation (unreviewed entries).

Sub-pathway: thiamine phosphate from 4-amino-2-methyl-5-diphosphomethylpyrimidine and 4-methyl-5-(2-phosphoethyl)-thiazole
Step 1 of 1: thiamine phosphate synthase (EC 2.5.1.3). Genes: thiE (Msub_20668, A0A0J7J5K6)
  2-(2-carboxy-4-methylthiazol-5-yl)ethyl phosphate + 4-amino-2-methyl-5-(diphosphooxymethyl)pyrimidine + 2 H(+) = thiamine phosphate + CO2 + diphosphate [RHEA:47848]
  4-methyl-5-(2-phosphooxyethyl)-thiazole + 4-amino-2-methyl-5-(diphosphooxymethyl)pyrimidine + H(+) = thiamine phosphate + diphosphate [RHEA:22328]
  2-[(2R,5Z)-2-carboxy-4-methylthiazol-5(2H)-ylidene]ethyl phosphate + 4-amino-2-methyl-5-(diphosphooxymethyl)pyrimidine + 2 H(+) = thiamine phosphate + CO2 + diphosphate [RHEA:47844]

Sub-pathway: thiamine diphosphate from thiamine phosphate
Step 1 of 1: thiamine-phosphate kinase (EC 2.7.4.16). Genes: thiL (Msub_20829, A0A0J7J6S9)
  thiamine phosphate + ATP = thiamine diphosphate + ADP [RHEA:15913]

Not placed at a step:
Member: tRNA uracil 4-sulfurtransferase (EC 2.8.1.4). Genes: thiI (Msub_12911, A0A0J7JEX8)
  [ThiI sulfur-carrier protein]-S-sulfanyl-L-cysteine + a uridine in tRNA + 2 reduced [2Fe-2S]-[ferredoxin] + ATP + H(+) = [ThiI sulfur-carrier protein]-L-cysteine + a 4-thiouridine in tRNA + 2 oxidized [2Fe-2S]-[ferredoxin] + AMP + diphosphate [RHEA:24176]
  [ThiS sulfur-carrier protein]-C-terminal Gly-Gly-AMP + S-sulfanyl-L-cysteinyl-[cysteine desulfurase] + AH2 = [ThiS sulfur-carrier protein]-C-terminal-Gly-aminoethanethioate + L-cysteinyl-[cysteine desulfurase] + A + AMP + 2 H(+) [RHEA:43340]
Member: phosphomethylpyrimidine synthase (EC 4.1.99.17). Genes: thiC (Msub_20789, A0A0J7J6N5)
  5-amino-1-(5-phospho-beta-D-ribosyl)imidazole + S-adenosyl-L-methionine = 4-amino-2-methyl-5-(phosphooxymethyl)pyrimidine + CO + 5'-deoxyadenosine + formate + L-methionine + 3 H(+) [RHEA:24840]
Member: thiazole synthase (EC 2.8.1.10). Genes: thiG (Msub_12768, A0A0J7JF70)
  [ThiS sulfur-carrier protein]-C-terminal-Gly-aminoethanethioate + 2-iminoacetate + 1-deoxy-D-xylulose 5-phosphate = [ThiS sulfur-carrier protein]-C-terminal Gly-Gly + 2-[(2R,5Z)-2-carboxy-4-methylthiazol-5(2H)-ylidene]ethyl phosphate + 2 H2O + H(+) [RHEA:26297]
Other members. Genes: Msub_20669 (A0A0J7J4D5)
